Glutathione biosynthesis

Organism: Phaseolus vulgaris
Source: Plant Reactome R-PVU-1119483

Inferred computationally, by protein orthology, from the curated rice pathway; names of forms and residue numbers follow that pathway's proteins.

Parent pathway: Cofactor biosyntheses

Steps:

Step 1: glutathione synthetase
gGluCys + ATP + Gly => GSH + Pi + ADP
Compartment: cytosol
Catalysed by: Homologues of glutathione synthetase (LOC_OS12G34380.1), glutathione synthase activity (EC 6.3.2.3)
Where:
  gGluCys = L-gamma-glutamyl-L-cysteinate(1-)
  Gly = glycine zwitterion
  GSH = glutathionate(1-)
  Homologues of glutathione synthetase (LOC_OS12G34380.1) = any of LOC137831720, PHAVU_006G094700g, LOC137831721

Participating genes (3): LOC137831720, LOC137831721, PHAVU_006G094700g